L-threonine biosynthesis in Janthinobacterium tructae

Class: Amino-acid biosynthesis. Proteins placed by automatic annotation (unreviewed entries).

Sub-pathway: L-threonine from L-aspartate
Step 1 of 5: aspartate kinase (EC 2.7.2.4). Genes: FJQ89_00185 (A0A4Y6R8U3)
  L-aspartate + ATP = 4-phospho-L-aspartate + ADP [RHEA:23776]
Step 2 of 5: aspartate-semialdehyde dehydrogenase (EC 1.2.1.11). Genes: asd (FJQ89_11740, A0A4Y6RDL8)
  L-aspartate 4-semialdehyde + phosphate + NADP(+) = 4-phospho-L-aspartate + NADPH + H(+) [RHEA:24284]
Step 4 of 5: homoserine kinase (EC 2.7.1.39). Genes: thrB (FJQ89_22195, A0A4Y6RJT9)
  L-homoserine + ATP = O-phospho-L-homoserine + ADP + H(+) [RHEA:13985]

Not placed at a step:
Other members. Genes: FJQ89_11520 (A0A4Y6RD94)
